UDP-alpha-D-glucuronate biosynthesis in Actinocatenispora thailandica

Class: Nucleotide-sugar biosynthesis. Proteins placed by automatic annotation (unreviewed entries).

Sub-pathway: UDP-alpha-D-glucuronate from UDP-alpha-D-glucose
Step 1 of 1: UDP-glucose 6-dehydrogenase (EC 1.1.1.22). Genes: Athai_49800 (A0A7R7HYN1)
  UDP-alpha-D-glucose + 2 NAD(+) + H2O = UDP-alpha-D-glucuronate + 2 NADH + 3 H(+) [RHEA:23596]
